# Pyrimidine metabolism - Staphylococcus gallinarum
KEGG pathway sgai00240
Organism: Staphylococcus gallinarum (Prokaryotes > Bacteria > Bacilli > Staphylococcus)
Genes are placed on KEGG's reference pathway by orthology. The organism may not use every step.
Class: Metabolism > Nucleotide metabolism

Pyrimidine deoxyribonucleotide biosynthesis, UDP => dTTP (module M00938, complete in this genome):
Step 1: UDP => dUDP. dUDP + Thioredoxin disulfide + H2O <=> Thioredoxin + UDP (R02018, EC 1.17.4.1). Catalysed by ribonucleoside-diphosphate reductase alpha chain: nrdE (K3U27_01350); ribonucleoside-diphosphate reductase beta chain: nrdF (K3U27_01355).
Step 2: dUDP <=> dUTP. ATP + dUDP <=> ADP + dUTP (R02331, EC 2.7.4.6). Catalysed by nucleoside-diphosphate kinase: ndk (K3U27_04865).
Step 3: dUTP => dUMP. dUTP + H2O <=> dUMP + Diphosphate (R02100, EC 3.6.1.23). Catalysed by dUTP diphosphatase: K3U27_06680.
Step 4: dUMP => dTMP. dUMP + 5,10-Methylenetetrahydrofolate <=> Dihydrofolate + dTMP (R02101, EC 2.1.1.45). Catalysed by thymidylate synthase: K3U27_04690.
Step 5: dTMP => dTDP. ATP + dTMP <=> ADP + dTDP (R02094, EC 2.7.4.9). Catalysed by dTMP kinase: tmk (K3U27_13570).
Step 6: dTDP <=> dTTP. ATP + dTDP <=> ADP + dTTP (R02093, EC 2.7.4.6). Catalysed by nucleoside-diphosphate kinase: ndk.

Pyrimidine ribonucleotide biosynthesis, UMP => UDP/UTP,CDP/CTP (module M00052, complete in this genome):
Step 1: UMP <=> UDP. ATP + UMP <=> ADP + UDP (R00158, EC 2.7.4.22). Catalysed by uridylate kinase: pyrH (K3U27_03815).
Step 2: UDP <=> UTP. ATP + UDP <=> ADP + UTP (R00156, EC 2.7.4.6). Catalysed by nucleoside-diphosphate kinase: ndk.
Step 3: UTP => CTP. ATP + UTP + Ammonia <=> ADP + Orthophosphate + CTP (R00571, EC 6.3.4.2). Catalysed by CTP synthase: K3U27_13125. Alternatively: ATP + UTP + L-Glutamine + H2O <=> ADP + Orthophosphate + CTP + L-Glutamate (R00573, EC 6.3.4.2). Catalysed by CTP synthase: K3U27_13125.
Step 4: CTP <=> CDP. ATP + CDP <=> ADP + CTP (R00570, EC 2.7.4.6). Catalysed by nucleoside-diphosphate kinase: ndk.

Deoxyribonucleotide biosynthesis, ADP/GDP/CDP/UDP => dATP/dGTP/dCTP/dUTP (module M00053, complete in this genome):
Step 1: ADP => dADP. dADP + Thioredoxin disulfide + H2O <=> Thioredoxin + ADP (R02017, EC 1.17.4.1). Catalysed by ribonucleoside-diphosphate reductase alpha chain: nrdE; ribonucleoside-diphosphate reductase beta chain: nrdF.
Step 2: dADP => dATP. ATP + dADP <=> ADP + dATP (R01137, EC 2.7.4.6). Catalysed by nucleoside-diphosphate kinase: ndk.
Step 3: New starting compound: GDP => dGDP. dGDP + Thioredoxin disulfide + H2O <=> GDP + Thioredoxin (R02019, EC 1.17.4.1). Catalysed by ribonucleoside-diphosphate reductase alpha chain: nrdE; ribonucleoside-diphosphate reductase beta chain: nrdF.
Step 4: dGDP => dGTP. ATP + dGDP <=> ADP + dGTP (R01857, EC 2.7.4.6). Catalysed by nucleoside-diphosphate kinase: ndk.
Step 5: New starting compound: CDP => dCDP. dCDP + Thioredoxin disulfide + H2O <=> Thioredoxin + CDP (R02024, EC 1.17.4.1). Catalysed by ribonucleoside-diphosphate reductase alpha chain: nrdE; ribonucleoside-diphosphate reductase beta chain: nrdF.
Step 6: dCDP <=> dCTP. ATP + dCDP <=> ADP + dCTP (R02326, EC 2.7.4.6). Catalysed by nucleoside-diphosphate kinase: ndk.
Step 7: New starting compound: UDP => dUDP. Reaction R02018 (nrdE, nrdF), as in step 1 of module M00938.
Step 8: dUDP <=> dUTP. Reaction R02331 (ndk), as in step 2 of module M00938.

De novo pyrimidine biosynthesis, glutamine (+ PRPP) => UMP (module M00051, partly present):
Step 1: L-Glutamine => Carbamoyl phosphate. 2 ATP + L-Glutamine + HCO3- + H2O <=> 2 ADP + Orthophosphate + L-Glutamate + Carbamoyl phosphate (R00575, EC 6.3.5.5). Catalysed by carbamoyl-phosphate synthase large subunit: carB (K3U27_03510); carbamoyl-phosphate synthase small subunit: K3U27_03505.
Step 2: Carbamoyl phosphate => N-Carbamoyl-L-aspartate. Carbamoyl phosphate + L-Aspartate <=> Orthophosphate + N-Carbamoyl-L-aspartate (R01397, EC 2.1.3.2). Catalysed by aspartate carbamoyltransferase catalytic subunit: K3U27_03495.
Step 3: N-Carbamoyl-L-aspartate <=> (S)-Dihydroorotate. (S)-Dihydroorotate + H2O <=> N-Carbamoyl-L-aspartate (R01993, EC 3.5.2.3). Catalysed by dihydroorotase: K3U27_03500, K3U27_10530.
Step 4: (S)-Dihydroorotate <=> Orotate. (S)-Dihydroorotate + Fumarate <=> Orotate + Succinate (R01867, EC 1.3.98.1). Catalysed by dihydroorotate dehydrogenase (fumarate): K3U27_07825.
Step 5: Orotate + 5-Phospho-alpha-D-ribose 1-diphosphate <=> Orotidine 5'-phosphate. Orotidine 5'-phosphate + Diphosphate <=> Orotate + 5-Phospho-alpha-D-ribose 1-diphosphate (R01870, EC 2.4.2.10). Catalysed by orotate phosphoribosyltransferase: pyrE (K3U27_03520).
Step 6: Orotidine 5'-phosphate => UMP. Orotidine 5'-phosphate <=> UMP + CO2 (R00965, EC 4.1.1.23). Catalysed by orotidine-5'-phosphate decarboxylase: pyrF (K3U27_03515).

Further reactions:
  3-Ureidopropionate => beta-Alanine. 3-Ureidopropionate + H2O <=> beta-Alanine + CO2 + Ammonia (R00905, EC 3.5.1.6). Catalysed by beta-ureidopropionase / N-carbamoyl-L-amino-acid hydrolase: K3U27_10310, K3U27_12065.
  (R)-3-Ureidoisobutyrate => (R)-3-Amino-2-methylpropanoate. (R)-3-Ureidoisobutyrate + H2O <=> (R)-3-Amino-2-methylpropanoate + CO2 + Ammonia (R04666, EC 3.5.1.6). Catalysed by beta-ureidopropionase / N-carbamoyl-L-amino-acid hydrolase: K3U27_10310, K3U27_12065.
  Uracil => UMP. UMP + Diphosphate <=> Uracil + 5-Phospho-alpha-D-ribose 1-diphosphate (R00966, EC 2.4.2.9). Catalysed by uracil phosphoribosyltransferase: upp (K3U27_13050); pyrimidine operon attenuation protein / uracil phosphoribosyltransferase: pyrR (K3U27_03485).
  Uridine => UMP. ATP + Uridine <=> ADP + UMP (R00964, EC 2.7.1.48). Catalysed by uridine kinase: udk (K3U27_05510).
  Uracil <=> Pseudouridine 5'-phosphate. Uracil + D-Ribose 5-phosphate <=> Pseudouridine 5'-phosphate + H2O (R01055, EC 4.2.1.70). Catalysed by pseudouridylate synthase: K3U27_07575.
  Uridine => UMP. UTP + Uridine <=> UDP + UMP (R00967). Catalysed by uridine kinase: udk.
  Uridine => UMP. GTP + Uridine <=> GDP + UMP (R00968, EC 2.7.1.48). Catalysed by uridine kinase: udk.
  Uridine => UMP. ITP + Uridine <=> IDP + UMP (R00970). Catalysed by uridine kinase: udk.
  Uridine <=> Uracil. Uridine + Orthophosphate <=> Uracil + alpha-D-Ribose 1-phosphate (R01876, EC 2.4.2.2). Catalysed by pyrimidine-nucleoside phosphorylase: K3U27_13180.
  Uridine => UMP. dGTP + Uridine <=> dGDP + UMP (R01880). Catalysed by uridine kinase: udk.
  Uridine => UMP. dTTP + Uridine <=> dTDP + UMP (R02097). Catalysed by uridine kinase: udk.
  Uridine => UMP. dCTP + Uridine <=> dCDP + UMP (R02327). Catalysed by uridine kinase: udk.
  Uridine => UMP. dUTP + Uridine <=> dUDP + UMP (R02332). Catalysed by uridine kinase: udk.
  dUMP => dUDP. ATP + dUMP <=> ADP + dUDP (R02098, EC 2.7.4.9). Catalysed by dTMP kinase: tmk.
  Deoxyuridine => dUMP. ATP + Deoxyuridine <=> ADP + dUMP (R02099, EC 2.7.1.21). Catalysed by thymidine kinase: K3U27_13085.
  Deoxyuridine <=> Uracil. Deoxyuridine + Orthophosphate <=> Uracil + 2-Deoxy-D-ribose 1-phosphate (R02484, EC 2.4.2.2). Catalysed by pyrimidine-nucleoside phosphorylase: K3U27_13180.
  Thymidine => dTMP. ATP + Thymidine <=> ADP + dTMP (R01567, EC 2.7.1.21). Catalysed by thymidine kinase: K3U27_13085.
  Thymidine <=> Thymine + 2-Deoxy-D-ribose 1-phosphate. Thymidine + Orthophosphate <=> Thymine + 2-Deoxy-D-ribose 1-phosphate (R01570, EC 2.4.2.2). Catalysed by pyrimidine-nucleoside phosphorylase: K3U27_13180.
  UTP => dUTP. UTP + Formate <=> dUTP + CO2 + H2O (R11635, EC 1.1.98.6). Catalysed by ribonucleoside-triphosphate reductase (formate): nrdD (K3U27_10025).
  Cytosine <=> Cytidine. Cytidine + Orthophosphate <=> Cytosine + alpha-D-Ribose 1-phosphate (R02296, EC 2.4.2.2). Catalysed by pyrimidine-nucleoside phosphorylase: K3U27_13180.
  Cytidine => CMP. ATP + Cytidine <=> ADP + CMP (R00513, EC 2.7.1.48). Catalysed by uridine kinase: udk.
  Cytidine => CMP. UTP + Cytidine <=> UDP + CMP (R00516). Catalysed by uridine kinase: udk.
  CMP <=> CDP. ATP + CMP <=> ADP + CDP (R00512, EC 2.7.4.25). Catalysed by CMP/dCMP kinase: cmk (K3U27_04905).
  dCMP => dUMP. dCMP + H2O <=> dUMP + Ammonia (R01663, EC 3.5.4.12). Catalysed by dCMP deaminase: K3U27_05415.
  Deoxycytidine => dCMP. ATP + Deoxycytidine <=> ADP + dCMP (R01666, EC 2.7.1.74). Catalysed by deoxyadenosine/deoxycytidine kinase: K3U27_00510.
  dCMP <=> dCDP. ATP + dCMP <=> ADP + dCDP (R01665, EC 2.7.4.25). Catalysed by CMP/dCMP kinase: cmk.
  2'-Deoxy-5-hydroxymethylcytidine-5'-diphosphate => 2'-Deoxy-5-hydroxymethylcytidine-5'-triphosphate. 2'-Deoxy-5-hydroxymethylcytidine-5'-diphosphate + ATP <=> 2'-Deoxy-5-hydroxymethylcytidine-5'-triphosphate + ADP (R00139, EC 2.7.4.6). Catalysed by nucleoside-diphosphate kinase: ndk.
  Deoxycytidine => Deoxyuridine. Deoxycytidine + H2O <=> Deoxyuridine + Ammonia (R02485, EC 3.5.4.5). Catalysed by cytidine deaminase: K3U27_01580, cdd (K3U27_05315).
  dCTP => dUTP. dCTP + H2O <=> dUTP + Ammonia (R02325, EC 3.5.4.13). Catalysed by dCTP deaminase: dcd (K3U27_10295).
  Cytidine => CMP. GTP + Cytidine <=> GDP + CMP (R00517, EC 2.7.1.48). Catalysed by uridine kinase: udk.
  Cytidine => CMP. dATP + Cytidine <=> dADP + CMP (R01548). Catalysed by uridine kinase: udk.
  Cytidine => Uridine. Cytidine + H2O <=> Uridine + Ammonia (R01878, EC 3.5.4.5). Catalysed by cytidine deaminase: K3U27_01580, cdd.
  Cytidine => CMP. dGTP + Cytidine <=> dGDP + CMP (R02091). Catalysed by uridine kinase: udk.
  Cytidine => CMP. dCTP + Cytidine <=> dCDP + CMP (R02371). Catalysed by uridine kinase: udk.
  Cytidine => CMP. dUTP + Cytidine <=> dUDP + CMP (R02372). Catalysed by uridine kinase: udk.
  CTP => dCTP. CTP + Formate <=> dCTP + CO2 + H2O (R11636, EC 1.1.98.6). Catalysed by ribonucleoside-triphosphate reductase (formate): nrdD.
  2',3'-Cyclic UMP => 3'-UMP. 2',3'-Cyclic UMP + H2O <=> 3'-UMP (R03538, EC 3.1.4.16). Catalysed by 2',3'-cyclic-nucleotide 2'-phosphodiesterase / 3'-nucleotidase: K3U27_02725; 2',3'-cyclic-nucleotide 2'-phosphodiesterase: K3U27_03975.
  3'-UMP => Uridine. 3'-UMP + H2O <=> Uridine + Orthophosphate (R01877, EC 3.1.3.6). Catalysed by 2',3'-cyclic-nucleotide 2'-phosphodiesterase / 3'-nucleotidase: K3U27_02725.
  2',3'-Cyclic CMP => 3'-CMP. 2',3'-Cyclic CMP + H2O <=> 3'-CMP (R03929, EC 3.1.4.16). Catalysed by 2',3'-cyclic-nucleotide 2'-phosphodiesterase / 3'-nucleotidase: K3U27_02725; 2',3'-cyclic-nucleotide 2'-phosphodiesterase: K3U27_03975.
  3'-CMP => Cytidine. 3'-CMP + H2O <=> Cytidine + Orthophosphate (R02370, EC 3.1.3.6). Catalysed by 2',3'-cyclic-nucleotide 2'-phosphodiesterase / 3'-nucleotidase: K3U27_02725.

Compounds on the reference map, across all species:
UDP; DNA; RNA; CMP; CTP; L-Glutamine; UTP; Urea; beta-Alanine; UMP; Uracil; CDP; 5-Phospho-alpha-D-ribose 1-diphosphate; Carbamoyl phosphate; Thymine; Thymidine; 3-Oxopropanoate; dCMP; Orotate; Uridine; (S)-Dihydroorotate; dTDP; dTMP; dUMP; Cytosine; Malonate; 5,6-Dihydrouracil; N-Carbamoyl-L-aspartate; dCTP; dTTP; dUTP; Cytidine; Deoxyuridine; 2-Deoxy-D-ribose 1-phosphate; dCDP; Barbiturate; Deoxycytidine; 3',5'-Cyclic CMP; 3-Hydroxypropanoate; Orotidine 5'-phosphate; Pseudouridine 5'-phosphate; (R)-3-Amino-2-methylpropanoate; dUDP; 3'-UMP; Carbamate; Pseudouridine; Methylmalonate; 2',3'-Cyclic CMP; 2',3'-Cyclic UMP; 5-Methylcytosine; 3-Ureidopropionate; 5-Hydroxymethyldeoxycytidylate; 5-Methylbarbiturate; 3'-CMP; P1,P4-Bis(5'-uridyl) tetraphosphate; 2'-Deoxy-5-hydroxymethylcytidine-5'-diphosphate; 2'-Deoxy-5-hydroxymethylcytidine-5'-triphosphate; 3-Oxo-3-ureidopropanoate; (Z)-3-Ureidoacrylate peracid; (Z)-3-Peroxyaminoacrylate; Aminoacrylate; Ureidoacrylate; 3-Oxo-3-ureidoisobutyrate; (R)-5,6-Dihydrothymine; (R)-3-Ureidoisobutyrate; 3',5'-Cyclic UMP

Modules complete in this genome:
  Pyrimidine ribonucleotide biosynthesis, UMP => UDP/UTP,CDP/CTP (M00052)
  Deoxyribonucleotide biosynthesis, ADP/GDP/CDP/UDP => dATP/dGTP/dCTP/dUTP (M00053)
  Pyrimidine deoxyribonucleotide biosynthesis, UDP => dTTP (M00938)

Related pathways:
  Pentose phosphate pathway; Arginine biosynthesis; Alanine, aspartate and glutamate metabolism; Valine, leucine and isoleucine degradation; beta-Alanine metabolism
